Organism: Daucus carota
Source: MapMan bin assignment (PLAZA 5.0)

Genes assigned to this bin (7):
DCAR_001339, DCAR_002730, DCAR_003805, DCAR_004312, DCAR_006443, DCAR_007798, DCAR_012479

MapMan bin: Lipid metabolism > lipid degradation > phospholipase activities > phospholipase A2 activities > phospholipase A2 (pPLA2-III)
Identifier: 5.7.2.2.4
Parent bin: Lipid metabolism > lipid degradation > phospholipase activities > phospholipase A2 activities
